Pathway: MicroRNAs in cancer - Dasypus novemcinctus (nine-banded armadillo)
KEGG pathway dnm05206
Organism: Dasypus novemcinctus (nine-banded armadillo) (Eukaryotes > Animals > Mammals > other Eutheria)
Derived from the reference map by orthology, which does not show that the pathway is active here.
Class: Human Diseases > Cancer: overview

MicroRNA (miRNA) is a cluster of small non-encoding RNA molecules of 21 - 23 nucleotides in length, which controls gene expression post-transcriptionally either via the degradation of target mRNAs or the inhibition of protein translation. Using high-throughput profiling, dysregulation of miRNAs has been widely observed in different stages of cancer. The upregulation (overexpression) of specific miRNAs could lead to the repression of tumor suppressor gene expression, and conversely the downregulation of specific miRNAs could result in an increase of oncogene expression; both these situations induce subsequent malignant effects on cell proliferation, differentiation, and apoptosis that lead to tumor growth and progress. The miRNA signatures of cancer observed in various studies differ significantly. These inconsistencies occur due to the differences in the study populations and methodologies used. This pathway map shows the summarized results from various studies in 9 cancers, each of which is presented in a review article.

[Genes]
WNT3 (101416017): proto-oncogene Wnt-3 [K00312]
WNT3A (101447314): protein Wnt-3a [K00312]
HMOX1 (101420627): heme oxygenase 1 [K00510; EC 1.14.14.18]
DNMT1 (101428752): DNA (cytosine-5)-methyltransferase 1 [K00558; EC 2.1.1.37]
PIK3CB (101426945): phosphatidylinositol 4,5-bisphosphate 3-kinase catalytic subunit beta isoform [K00922; EC 2.7.1.153]
PIK3CD (101443761): phosphatidylinositol 4,5-bisphosphate 3-kinase catalytic subunit delta isoform isoform X1 [K00922; EC 2.7.1.153]
PIK3CA (101444276): phosphatidylinositol 4,5-bisphosphate 3-kinase catalytic subunit alpha isoform [K00922; EC 2.7.1.153]
PTEN (101445493): phosphatidylinositol 3,4,5-trisphosphate 3-phosphatase and dual-specificity protein phosphatase PTEN [K01110; EC 3.1.3.16, 3.1.3.48, 3.1.3.67]
PLCG1 (101411498): 1-phosphatidylinositol 4,5-bisphosphate phosphodiesterase gamma-1 [K01116; EC 3.1.4.11]
PLAU (101426381): urokinase-type plasminogen activator isoform X1 [K01348; EC 3.4.21.73]
MMP9 (101438233): matrix metalloproteinase-9 [K01403; EC 3.4.24.35]
GLS (101432359): glutaminase [K01425; EC 3.5.1.2]
GLS2 (101434356): glutaminase liver isoform, mitochondrial [K01425; EC 3.5.1.2]
101441830: glutaminase [K01425; EC 3.5.1.2]
APC2 (101412070): adenomatous polyposis coli protein 2 [K02085]
APC (101415427): adenomatous polyposis coli protein [K02085]
CDK6 (101429916): cyclin-dependent kinase 6 [K02091; EC 2.7.11.22]
BCL2 (101445333): apoptosis regulator Bcl-2 isoform X1 [K02161]
BCL2L2 (105744135): bcl-2-like protein 2 [K02163]
CASP3 (101441936): caspase-3 isoform X1 [K02187; EC 3.4.22.56]
FZD3 (101417966): frizzled-3 [K02329]
MCL1 (101446090): induced myeloid leukemia cell differentiation protein Mcl-1 [K02539]
NFKB1 (101437556): LOW QUALITY PROTEIN: nuclear factor NF-kappa-B p105 subunit [K02580]
NOTCH1 (101426255): LOW QUALITY PROTEIN: neurogenic locus notch homolog protein 1 [K02599]
PIK3R3 (101423744): phosphatidylinositol 3-kinase regulatory subunit gamma [K02649]
PIK3R2 (101433347): phosphatidylinositol 3-kinase regulatory subunit beta [K02649]
PIK3R1 (101435351): phosphatidylinositol 3-kinase regulatory subunit alpha isoform X1 [K02649]
PRKCA (101447838): protein kinase C alpha type isoform X1 [K02677; EC 2.7.11.13]
HRAS (101419480): GTPase HRas isoform X1 [K02833]
SOS2 (101433544): son of sevenless homolog 2 [K03099]
PDGFA (101420455): platelet-derived growth factor subunit A [K04359]
EGFR (105746538): epidermal growth factor receptor [K04361; EC 2.7.10.1]
PDGFRA (101428297): LOW QUALITY PROTEIN: platelet-derived growth factor receptor alpha [K04363; EC 2.7.10.1]
GRB2 (101422156): growth factor receptor-bound protein 2 [K04364]
RAF1 (101421211): RAF proto-oncogene serine/threonine-protein kinase isoform X1 [K04366; EC 2.7.11.1]
MAP2K1 (101435268): dual specificity mitogen-activated protein kinase kinase 1 isoform X1 [K04368; EC 2.7.12.2]
MAP2K2 (101420546): mitogen-activated protein kinase kinase 2 [K04369; EC 2.7.12.2]
MAPK1 (101430570): mitogen-activated protein kinase 1 [K04371; EC 2.7.11.24]
MAPK3 (101435742): mitogen-activated protein kinase 3 [K04371; EC 2.7.11.24]
MYC (101411312): myc proto-oncogene protein isoform X1 [K04377]
STMN1 (101425133): stathmin [K04381]
CRK (101424990): adapter molecule crk isoform X1 [K04438]
CRKL (101434926): crk-like protein isoform X1 [K04438]
RPS6KA5 (101418890): ribosomal protein S6 kinase alpha-5 [K04445; EC 2.7.11.1]
TP53 (101416069): cellular tumor antigen p53 [K04451]
MAPK7 (101419178): mitogen-activated protein kinase 7 [K04464; EC 2.7.11.24]
CREBBP (101419186): LOW QUALITY PROTEIN: CREB-binding protein [K04498; EC 2.3.1.48]
EP300 (101443141): LOW QUALITY PROTEIN: histone acetyltransferase p300 [K04498; EC 2.3.1.48]
CCND1 (101420648): G1/S-specific cyclin-D1 [K04503]
RHOA (101413434): transforming protein RhoA [K04513]
101443396: transforming protein RhoA-like isoform X1 [K04513]
ROCK1 (101439506): rho-associated protein kinase 1 isoform X2 [K04514; EC 2.7.11.39]
BMPR2 (101431096): bone morphogenetic protein receptor type-2 [K04671; EC 2.7.11.30]
STAT3 (101444225): signal transducer and activator of transcription 3 isoform X1 [K04692]
SOCS1 (101419050): suppressor of cytokine signaling 1 [K04694]
PIM1 (101427066): serine/threonine-protein kinase pim-1 [K04702; EC 2.7.11.1]
ATM (101418100): serine-protein kinase ATM [K04728; EC 2.7.11.1]
ERBB2 (101425577): receptor tyrosine-protein kinase erbB-2 [K05083; EC 2.7.10.1]
ERBB3 (101418944): LOW QUALITY PROTEIN: receptor tyrosine-protein kinase erbB-3 [K05084; EC 2.7.10.1]
PDGFRB (101411552): platelet-derived growth factor receptor beta [K05089; EC 2.7.10.1]
FGFR3 (101428113): fibroblast growth factor receptor 3 isoform X1 [K05094; EC 2.7.10.1]
MET (101437323): hepatocyte growth factor receptor precursor [K05099; EC 2.7.10.1]
VEGFA (101418722): vascular endothelial growth factor A [K05448]
EFNA4 (101415186): ephrin-A4 isoform X1 [K05462]
EFNA3 (101415609): ephrin-A3 isoform X1 [K05462]
EFNA1 (101416042): ephrin-A1 [K05462]
EFNA5 (101444493): ephrin-A5 isoform X1 [K05462]
ABCB1 (101432422): multidrug resistance protein 1 [K05658; EC 7.6.2.2]
ABCC1 (101413455): ATP-binding cassette, subfamily C (CFTR/MRP), member 1 [K05665; EC 7.6.2.3]
PAK4 (101436341): serine/threonine-protein kinase PAK 4 [K05734; EC 2.7.11.1]
RDX (101444151): radixin [K05762]
PLCG2 (101428386): LOW QUALITY PROTEIN: 1-phosphatidylinositol 4,5-bisphosphate phosphodiesterase gamma-2 [K05859; EC 3.1.4.11]
CDC25B (101437007): M-phase inducer phosphatase 2 [K05866; EC 3.1.3.48]
CDC25C (101412555): M-phase inducer phosphatase 3 [K05867; EC 3.1.3.48]
HDAC1 (101425169): histone deacetylase 1 [K06067; EC 3.5.1.98]
HDAC2 (101431300): histone deacetylase 2 [K06067; EC 3.5.1.98]
TNR (101414002): tenascin-R isoform X1 [K06252]
TNN (101415906): tenascin-N [K06252]
TNXB (101437077): LOW QUALITY PROTEIN: tenascin-X [K06252]
TNC (101441616): LOW QUALITY PROTEIN: tenascin [K06252]
CD44 (101420398): CD44 antigen [K06256]
SHC1 (101438260): SHC-transforming protein 1 [K06279]
ITGA5 (101422146): integrin alpha-5 [K06484]
ITGB3 (101436471): integrin beta-3 [K06493]
ABL1 (101425834): tyrosine-protein kinase ABL1 isoform X1 [K06619; EC 2.7.10.2]
E2F3 (101421795): transcription factor E2F3 [K06620]
101423556: cyclin-dependent kinase inhibitor 2A [K06621]
CDKN1B (101424995): cyclin-dependent kinase inhibitor 1B [K06624]
CDKN1A (101423941): cyclin-dependent kinase inhibitor 1 [K06625]
CCNE1 (101411174): G1/S-specific cyclin-E1 [K06626]
CCNE2 (101440851): G1/S-specific cyclin-E2 [K06626]
MDM2 (101418463): E3 ubiquitin-protein ligase Mdm2 isoform X1 [K06643; EC 2.3.2.27]
CDC25A (101423936): M-phase inducer phosphatase 1 isoform X1 [K06645; EC 3.1.3.48]
IRS2 (101425165): LOW QUALITY PROTEIN: insulin receptor substrate 2 [K07187]
MTOR (101434069): LOW QUALITY PROTEIN: serine/threonine-protein kinase mTOR [K07203; EC 2.7.11.1]
RPTOR (101433259): regulatory-associated protein of mTOR [K07204]
IKBKB (101411204): inhibitor of nuclear factor kappa-B kinase subunit beta isoform X1 [K07209; EC 2.7.11.10]
CYP1B1 (101414120): cytochrome P450 family 1 subfamily B1 [K07410; EC 1.14.14.1]
CYP24A1 (101442213): vitamin D3 24-hydroxylase [K07436; EC 1.14.15.16]
VIM (101444649): vimentin [K07606]
KRAS (101412233): GTPase KRas isoform X4 [K07827]
101414240: LOW QUALITY PROTEIN: GTPase NRas-like [K07828]
NRAS (101430817): GTPase NRas [K07828]
MMP16 (101425499): matrix metalloproteinase-16 (membrane-inserted) [K07996; EC 3.4.24.-]
EZR (101420834): ezrin [K08007]
DDIT4 (101420313): DNA damage-inducible transcript 4 protein [K08270]
ST14 (101432943): suppressor of tumorigenicity protein 14 [K08670; EC 3.4.21.109]
HMGA2 (101438082): high mobility group protein HMGI-C [K09283]
HOXD11 (101418003): homeobox protein Hox-D10 [K09295]
ZEB1 (101411802): zinc finger E-box-binding homeobox 1 isoform X1 [K09299]
E2F2 (101414715): transcription factor E2F2 isoform X1 [K09389]
RASSF1 (101418835): Ras association domain-containing protein 1 [K09850]
MDM4 (101436148): protein Mdm4 [K10127]
SERPINB5 (101438524): serpin B5 [K10139]
CCNG1 (101417073): cyclin G1 [K10145]
TP63 (101418539): tumor protein 63 isoform X1 [K10149]
CCND2 (101443494): G1/S-specific cyclin-D2 [K10151]
TPM1 (101432799): tropomyosin alpha-1 chain isoform X1 [K10373]
UBE2I (101431149): SUMO-conjugating enzyme UBC9 [K10577]
BRCA1 (101429125): breast cancer type 1 susceptibility protein isoform X1 [K10605; EC 2.3.2.27]
HDAC5 (101420298): histone deacetylase 5 isoform X2 [K11406; EC 3.5.1.98]
HDAC4 (101425623): histone deacetylase 4 [K11406; EC 3.5.1.98]
SIRT1 (101424120): LOW QUALITY PROTEIN: NAD-dependent protein deacetylase sirtuin-1 [K11411; EC 2.3.1.286]
EZH2 (101416064): histone-lysine N-methyltransferase EZH2 [K11430; EC 2.1.1.356]
BMI1 (101420336): polycomb complex protein BMI-1 [K11459]
DICER1 (101439631): LOW QUALITY PROTEIN: endoribonuclease Dicer [K11592; EC 3.1.26.-]
PTGS2 (101438934): prostaglandin G/H synthase 2 [K11987; EC 1.14.99.1]
TRIM71 (101412006): tripartite motif-containing protein 71 [K12035; EC 2.3.2.27]
MARCKS (101432019): myristoylated alanine-rich C-kinase substrate [K12561]
HNRNPK (101415032): heterogeneous nuclear ribonucleoprotein K [K12886]
TGFB2 (101444912): transforming growth factor beta-2 isoform X1 [K13376]
SLC7A1 (101418018): solute carrier family 7 (cationic amino acid transporter), member 1 [K13863]
BAK1 (101426878): bcl-2 homologous antagonist/killer [K14021]
SLC45A3 (101433521): solute carrier family 45, member 3 [K15379]
IRS1 (101437367): insulin receptor substrate 1 [K16172]
BCL2L11 (101435889): bcl-2-like protein 11 isoform X1 [K16341]
THBS1 (101424204): thrombospondin-1 [K16857]
PDCD4 (101445294): programmed cell death protein 4 [K16865]
TIMP3 (101440761): metalloproteinase inhibitor 3 [K16866]
SPRY2 (101418212): protein sprouty homolog 2 [K17383]
PDGFB (101414417): platelet-derived growth factor subunit B [K17386]
KIF23 (101442846): kinesin-like protein KIF23 isoform X2 [K17387]
CDCA5 (101441461): sororin [K17390]
IGF2BP1 (101429892): insulin-like growth factor 2 mRNA-binding protein 1 [K17391]
DNMT3A (101413584): DNA (cytosine-5)-methyltransferase 3A isoform X2 [K17398; EC 2.1.1.37]
DNMT3B (101442641): DNA (cytosine-5)-methyltransferase 3B isoform X2 [K17398; EC 2.1.1.37]
ZFPM2 (101415817): zinc finger protein ZFPM2 isoform X1 [K17442]
SHC4 (101422617): SHC-transforming protein 4 [K17449]
RECK (101423275): reversion-inducing-cysteine-rich protein with kazal motifs [K17461]
PRKCE (101447884): protein kinase C epsilon type isoform X1 [K18050; EC 2.7.11.13]
PRKCB (101421680): protein kinase C beta type isoform X1 [K19662; EC 2.7.11.13]
PRKCG (101447351): protein kinase C gamma type isoform X1 [K19663; EC 2.7.11.13]
NOTCH2 (101438192): neurogenic locus notch homolog protein 2 [K20994]
NOTCH4 (101439225): neurogenic locus notch homolog protein 4 [K20996]
FSCN1 (101412166): LOW QUALITY PROTEIN: fascin [K23551]
ZEB2 (101434911): zinc finger E-box-binding homeobox 2 isoform X1 [K23560]
SOX4 (101432907): LOW QUALITY PROTEIN: transcription factor SOX-4 [K23581]
FOXP1 (101438482): forkhead box protein P1 isoform X1 [K23582]
